Organism: Desulfobotulus mexicanus. Proteins placed by automatic annotation (unreviewed entries).

Sub-pathway: L-methionine from S-methyl-5-thio-alpha-D-ribose 1-phosphate
Step 1 of 6: S-methyl-5-thioribose-1-phosphate isomerase (EC 5.3.1.23). Genes: mtnA (FIM25_15525, A0A5S5MCI8)
  5-(methylsulfanyl)-alpha-D-ribose 1-phosphate = 5-(methylsulfanyl)-D-ribulose 1-phosphate [RHEA:19989]

Not placed at a step:
Other members. Genes: mtnN (FIM25_14730, A0A5S5MD07)

Pathway: L-methionine biosynthesis via salvage pathway (amino-acid biosynthesis) in Desulfobotulus mexicanus.
